Organism: Endocarpon pusillum. Proteins placed by automatic annotation (unreviewed entries).

Member: tRNA (guanine(46)-N(7))-methyltransferase (EC 2.1.1.33). Genes: TRM8 (GJ744_008979, A0A8H7AKP5)
  guanosine(46) in tRNA + S-adenosyl-L-methionine = N(7)-methylguanosine(46) in tRNA + S-adenosyl-L-homocysteine [RHEA:42708]
Other members. Genes: GJ744_007924 (A0A8H7ALE5)

Pathway: N(7)-methylguanine-tRNA biosynthesis (trna modification) in Endocarpon pusillum.
